A KEGG organism pathway
Organism: Vigna unguiculata (cowpea) (Eukaryotes > Plants > Eudicots > Pea family)
Derived from the reference map by orthology, which does not show that the pathway is active here.

[Interactions and regulation (reference wiring, genes placed by orthology)]
* MOS14/114185182 [TRPO3] binds 114186826 [CPSF6_7]/114186944 [CPSF6_7].
* 114186826 [CPSF6_7]/114186944 [CPSF6_7] binds MOS14/114185182 [TRPO3].
* 114162159 [RAN] group (114162159 [RAN], 114162160 [RAN], 114175818 [RAN], 114194087 [RAN]) binds 114169388 [XPO1]/114173388 [XPO1].

[Genes]
* 114181204: deoxynucleoside triphosphate triphosphohydrolase SAMHD1 homolog isoform X1 [K22544; EC 3.1.5.-]
* PIN1AT (114178374): peptidyl-prolyl cis-trans isomerase Pin1 [K09578; EC 5.2.1.8]
* BSH (114176271): chromatin structure-remodeling complex protein BSH isoform X1 [K11648]
* 114186826: cleavage and polyadenylation specificity factor subunit CG7185 [K14398]
* 114186944: uncharacterized protein LOC114186944 [K14398]
* MOS14 (114177774): transportin MOS14 [K15436]
* 114185182: transportin MOS14 isoform X1 [K15436]
* 114166876: histone acetyltransferase HAC1-like [K04498; EC 2.3.1.48]
* 114174492: histone acetyltransferase HAC12-like [K04498; EC 2.3.1.48]
* 114185536: histone acetyltransferase HAC1-like isoform X1 [K04498; EC 2.3.1.48]
* HAG1 (114196135): histone acetyltransferase GCN5 [K06062; EC 2.3.1.48]
* 114174673: cyclin-T1-4-like [K15188]
* 114177674: cyclin-T1-4-like [K15188]
* 114186715: cyclin-T1-3-like isoform X1 [K15188]
* 114190873: cyclin-T1-5-like [K15188]
* 114173014: transcription elongation factor SPT4 homolog 2 [K15171]
* GTA2 (114163116): putative transcription elongation factor SPT5 homolog 1 [K15172]
* 114169388: protein EXPORTIN 1A [K14290]
* 114173388: protein EXPORTIN 1A-like isoform X1 [K14290]
* 114162159: GTP-binding nuclear protein Ran-3 [K07936]
* 114162160: GTP-binding nuclear protein Ran-3 [K07936]
* 114175818: GTP-binding nuclear protein Ran-3-like [K07936]
* 114194087: GTP-binding nuclear protein Ran-3-like [K07936]
* 114169805: protein ELC-like [K12183]
* 114162239: vacuolar protein sorting-associated protein 20 homolog 2-like [K12195]
* 114177084: vacuolar protein sorting-associated protein 32 homolog 2 [K12194]
* 114180369: vacuolar protein sorting-associated protein 32 homolog 2-like [K12194]
* 114181783: vacuolar protein sorting-associated protein 32 homolog 2-like [K12194]
* 114190577: vacuolar-sorting protein BRO1 [K12200]
* 114169640: protein SUPPRESSOR OF K(+) TRANSPORT GROWTH DEFECT 1-like isoform X1 [K12196]
* SKD1 (114185206): protein SUPPRESSOR OF K(+) TRANSPORT GROWTH DEFECT 1 [K12196]

This pathway is Viral life cycle - HIV-1 - Vigna unguiculata (cowpea).
KEGG pathway vun03250
Class: Genetic Information Processing > Information processing in viruses
